Organism: Rhodoblastus sphagnicola. Proteins placed by automatic annotation (unreviewed entries).

Member: enoyl-[acyl-carrier-protein] reductase (NADH) (EC 1.3.1.9). Genes: CCR94_13885 (A0A2S6N554), CCR94_09915 (A0A2S6N9C1), CCR94_09780 (A0A2S6N9G7)
  a 2,3-saturated acyl-[ACP] + NAD(+) = a (2E)-enoyl-[ACP] + NADH + H(+) [RHEA:10240]
Member: beta-ketoacyl-[acyl-carrier-protein] synthase III (EC 2.3.1.180). Genes: fabH (CCR94_09450, A0A2S6NA56)
  malonyl-[ACP] + acetyl-CoA + H(+) = 3-oxobutanoyl-[ACP] + CO2 + CoA [RHEA:12080]
Member: 3-hydroxyacyl-[acyl-carrier-protein] dehydratase (EC 4.2.1.59); trans-2-decenoyl-[acyl-carrier-protein] isomerase (EC 5.3.3.14). Genes: fabA (CCR94_09770, A0A2S6N9H7)
  a (3R)-hydroxyacyl-[ACP] = a (2E)-enoyl-[ACP] + H2O [RHEA:13097]
  (3R)-hydroxydecanoyl-[ACP] = (2E)-decenoyl-[ACP] + H2O [RHEA:41860]
  (2E)-decenoyl-[ACP] = (3Z)-decenoyl-[ACP] [RHEA:23568]
Member: 3-oxoacyl-[acyl-carrier-protein] reductase (EC 1.1.1.100). Genes: CCR94_05695 (A0A2S6NCZ6)
  a (3R)-hydroxyacyl-[ACP] + NADP(+) = a 3-oxoacyl-[ACP] + NADPH + H(+) [RHEA:17397]
Member: beta-ketoacyl-[acyl-carrier-protein] synthase I (EC 2.3.1.41); beta-ketoacyl-[acyl-carrier-protein] synthase II (EC 2.3.1.179). Genes: CCR94_05705 (A0A2S6NCY4)
  a fatty acyl-[ACP] + malonyl-[ACP] + H(+) = a 3-oxoacyl-[ACP] + holo-[ACP] + CO2 [RHEA:22836]
  (9Z)-hexadecenoyl-[ACP] + malonyl-[ACP] + H(+) = 3-oxo-(11Z)-octadecenoyl-[ACP] + holo-[ACP] + CO2 [RHEA:55040]
Other members. Genes: acpP (CCR94_05700, A0A2S6NCX4), CCR94_01145 (A0A2S6NGA0)

Pathway: fatty acid biosynthesis (lipid metabolism) in Rhodoblastus sphagnicola.
